Organism: Methanosarcina lacustris Z-7289. Proteins placed by automatic annotation (unreviewed entries).

Member: S-methyl-5'-thioinosine phosphorylase (EC 2.4.2.44). Genes: MSLAZ_0805 (A0A0E3S1U7)
  S-methyl-5'-thioinosine + phosphate = 5-(methylsulfanyl)-alpha-D-ribose 1-phosphate + hypoxanthine [RHEA:30643]

Pathway: purine nucleoside salvage (purine metabolism) in Methanosarcina lacustris Z-7289.
